Organism: Caulobacter zeae. Proteins placed by automatic annotation (unreviewed entries).

Sub-pathway: CoA from (R)-pantothenate
Step 1 of 5: pantothenate kinase (EC 2.7.1.33). Genes: coaX (SGCZBJ_20725, A0A2N5D4T5)
  (R)-pantothenate + ATP = (R)-4'-phosphopantothenate + ADP + H(+) [RHEA:16373]
Step 3 of 5: phosphopantothenoylcysteine decarboxylase (EC 4.1.1.36); phosphopantothenate--cysteine ligase (CTP) (EC 6.3.2.5). Genes: coaBC (SGCZBJ_23740, A0A2N5CXY4)
  N-[(R)-4-phosphopantothenoyl]-L-cysteine + H(+) = (R)-4'-phosphopantetheine + CO2 [RHEA:16793]
  (R)-4'-phosphopantothenate + L-cysteine + CTP = N-[(R)-4-phosphopantothenoyl]-L-cysteine + CMP + diphosphate + H(+) [RHEA:19397]
Step 4 of 5: pantetheine-phosphate adenylyltransferase (EC 2.7.7.3). Genes: coaD (SGCZBJ_02530, A0A2N5DQK9)
  (R)-4'-phosphopantetheine + ATP + H(+) = 3'-dephospho-CoA + diphosphate [RHEA:19801]
Step 5 of 5: dephospho-CoA kinase (EC 2.7.1.24). Genes: coaE (SGCZBJ_23865, A0A2N5CY23)
  3'-dephospho-CoA + ATP = ADP + CoA + H(+) [RHEA:18245]

Pathway: coenzyme A biosynthesis (cofactor biosynthesis) in Caulobacter zeae.
